MapMan bin: Photosynthesis > photophosphorylation > photosystem II > assembly > HCF244-OHP assembly factor complex > scaffold component HCF244
Species: Citrus clementina
Database: MapMan bin assignment (PLAZA 5.0)
Identifier: 1.1.1.3.7.1
Parent bin: Photosynthesis > photophosphorylation > photosystem II > assembly > HCF244-OHP assembly factor complex

Genes assigned to this bin (1):
- LOC18033678 (uncharacterized protein ycf39)
